Phospholipid biosynthesis in Lentilactobacillus buchneri ATCC 4005

Genome GCF_018314255.1 (Bacilli); 6 of 8 orthologous groups present.

- PlsC, 1-acyl-sn-glycerol-3-phosphate acyltransferase (COG0204; EC 2.3.1.51): KE627_RS04330 (WP_013728806.1, 287 aa), KE627_RS04340 (WP_013728808.1, 258 aa), KE627_RS10925 (WP_013727780.1, 209 aa)
- CdsA, CDP-diglyceride synthetase (COG0575; EC 2.7.7.41): KE627_RS10980 (WP_013727791.1, 262 aa)
- Cls, Phosphatidylserine/phosphatidylglycerophosphate/cardiolipin synthase (COG1502; EC 2.7.8.8): KE627_RS06830 (WP_013728963.1, 486 aa)
- PgsA, Phosphatidylglycerophosphate synthase (COG0558; EC 2.7.8.5): KE627_RS10645 (WP_014939844.1, 193 aa)
- PgpA, Phosphatidylglycerophosphatase A (COG1267; EC 3.1.3.27): KE627_RS04290 (WP_013728798.1, 166 aa)
- PgpB, Membrane-associated phospholipid phosphatase (COG0671; EC 3.1.3.27): KE627_RS00665 (WP_013728073.1, 213 aa), KE627_RS02835 (WP_013728519.1, 229 aa), KE627_RS03040 (WP_013728560.1, 221 aa), KE627_RS06185 (WP_056938843.1, 588 aa)
Not found in this genome: PlsB (COG2937), Psd (COG0688)
